EMBL GEMs Oceanicaulis alexandrii DSM 11625: Cell Envelope Biosynthesis
Organism: Oceanicaulis alexandrii DSM 11625
118 reactions and 46 genes.
The model file names no subsystems; reactions are grouped by the subsystem or pathway that their identifiers have in BiGG, VMH, KEGG or MetaCyc, so a group may be only a fragment of its pathway.

1. 3-oxoacyl-[acyl-carrier-protein] reductase (n-C4:0), EC 1.1.1.100
   Acetoacetyl-ACP + H+ + NADPH <-> (3R)-3-Hydroxyacyl-[acyl-carrier protein] + NADP+  (cytosol)
   Genes: WP_022700525.1 or WP_022701364.1 or WP_022701999.1 or WP_028284692.1

2. 3-hydroxyacyl-[acyl-carrier-protein] dehydratase (n-C4:0), EC 4.2.1.58
   (3R)-3-Hydroxyacyl-[acyl-carrier protein] -> But-2-enoyl-[acyl-carrier protein] + H2O  (cytosol)
   Genes: WP_022699558.1 or WP_022700761.1

3. Enoyl-[acyl-carrier-protein] reductase (NADH) (n-C4:0), EC 2.3.1.-
   But-2-enoyl-[acyl-carrier protein] + H+ + NADH -> Butyryl-ACP (n-C4:0ACP) + NAD+  (cytosol)
   Genes: WP_022700779.1

4. 3-oxoacyl-[acyl-carrier-protein] synthase (n-C6:0), EC 2.3.1.86
   Butyryl-ACP (n-C4:0ACP) + H+ + Malonyl-[acyl-carrier protein] -> 3-Oxohexanoyl-[acyl-carrier protein] + Acyl carrier protein + CO2  (cytosol)
   Genes: WP_022700762.1 or WP_022701724.1 or WP_022702000.1 or WP_022702218.1

5. 3-oxoacyl-[acyl-carrier-protein] reductase (n-C6:0), EC 2.3.1.86
   3-Oxohexanoyl-[acyl-carrier protein] + H+ + NADPH <-> (R)-3-Hydroxyhexanoyl-[acyl-carrier protein] + NADP+  (cytosol)
   Genes: WP_022700525.1 or WP_022701364.1 or WP_022701999.1 or WP_028284692.1

6. 3-hydroxyacyl-[acyl-carrier-protein] dehydratase (n-C6:0), EC 4.2.1.59
   (R)-3-Hydroxyhexanoyl-[acyl-carrier protein] -> H2O + Trans-Hex-2-enoyl-[acyl-carrier protein]  (cytosol)
   Genes: WP_022699558.1 or WP_022700761.1

7. Enoyl-[acyl-carrier-protein] reductase (NADH) (n-C6:0), EC 2.3.1.-
   H+ + NADH + Trans-Hex-2-enoyl-[acyl-carrier protein] -> Hexanoyl-ACP (n-C6:0ACP) + NAD+  (cytosol)
   Genes: WP_022700779.1

8. 3-oxoacyl-[acyl-carrier-protein] synthase (n-C8:0), EC 2.3.1.86
   H+ + Hexanoyl-ACP (n-C6:0ACP) + Malonyl-[acyl-carrier protein] -> 3-Oxooctanoyl-[acyl-carrier protein] + Acyl carrier protein + CO2  (cytosol)
   Genes: WP_022700762.1 or WP_022701724.1 or WP_022702000.1 or WP_022702218.1

9. 3-oxoacyl-[acyl-carrier-protein] reductase (n-C8:0), EC 2.3.1.86
   3-Oxooctanoyl-[acyl-carrier protein] + H+ + NADPH <-> (R)-3-Hydroxyoctanoyl-[acyl-carrier protein] + NADP+  (cytosol)
   Genes: WP_022700525.1 or WP_022701364.1 or WP_022701999.1 or WP_028284692.1

10. 3-hydroxyacyl-[acyl-carrier-protein] dehydratase (n-C8:0), EC 4.2.1.59
   (R)-3-Hydroxyoctanoyl-[acyl-carrier protein] -> H2O + Trans-Oct-2-enoyl-[acyl-carrier protein]  (cytosol)
   Genes: WP_022699558.1 or WP_022700761.1

11. Enoyl-[acyl-carrier-protein] reductase (NADH) (n-C8:0), EC 2.3.1.-
   H+ + NADH + Trans-Oct-2-enoyl-[acyl-carrier protein] -> NAD+ + Octanoyl-ACP (n-C8:0ACP)  (cytosol)
   Genes: WP_022700779.1

12. 3-oxoacyl-[acyl-carrier-protein] synthase (n-C10:0), EC 2.3.1.86
   H+ + Malonyl-[acyl-carrier protein] + Octanoyl-ACP (n-C8:0ACP) -> 3-Oxodecanoyl-[acyl-carrier protein] + Acyl carrier protein + CO2  (cytosol)
   Genes: WP_022700762.1 or WP_022701724.1 or WP_022702000.1 or WP_022702218.1

13. 3-oxoacyl-[acyl-carrier-protein] reductase (n-C10:0), EC 2.3.1.86
   3-Oxodecanoyl-[acyl-carrier protein] + H+ + NADPH <-> (R)-3-Hydroxydecanoyl-[acyl-carrier protein] + NADP+  (cytosol)
   Genes: WP_022700525.1 or WP_022701364.1 or WP_022701999.1 or WP_028284692.1

14. 3-hydroxyacyl-[acyl-carrier-protein] dehydratase (n-C10:0), EC 4.2.1.59
   (R)-3-Hydroxydecanoyl-[acyl-carrier protein] -> H2O + Trans-Dec-2-enoyl-[acyl-carrier protein]  (cytosol)
   Genes: WP_022699558.1 or WP_022700761.1

15. Enoyl-[acyl-carrier-protein] reductase (NADH) (n-C10:0), EC 2.3.1.-
   H+ + NADH + Trans-Dec-2-enoyl-[acyl-carrier protein] -> Decanoyl-ACP (n-C10:0ACP) + NAD+  (cytosol)
   Genes: WP_022700779.1

16. 3-oxoacyl-[acyl-carrier-protein] synthase (n-C12:0), EC 2.3.1.86
   Decanoyl-ACP (n-C10:0ACP) + H+ + Malonyl-[acyl-carrier protein] -> 3-Oxododecanoyl-[acyl-carrier protein] + Acyl carrier protein + CO2  (cytosol)
   Genes: WP_022700762.1 or WP_022701724.1 or WP_022702000.1 or WP_022702218.1

17. 3-oxoacyl-[acyl-carrier-protein] reductase (n-C12:0), EC 2.3.1.86
   3-Oxododecanoyl-[acyl-carrier protein] + H+ + NADPH <-> (R)-3-Hydroxydodecanoyl-[acyl-carrier protein] + NADP+  (cytosol)
   Genes: WP_022700525.1 or WP_022701364.1 or WP_022701999.1 or WP_028284692.1

18. 3-hydroxyacyl-[acyl-carrier-protein] dehydratase (n-C12:0), EC 4.2.1.59
   (R)-3-Hydroxydodecanoyl-[acyl-carrier protein] -> H2O + Trans-Dodec-2-enoyl-[acyl-carrier protein]  (cytosol)
   Genes: WP_022699558.1 or WP_022700761.1

19. Enoyl-[acyl-carrier-protein] reductase (NADH) (n-C12:0), EC 2.3.1.-
   H+ + NADH + Trans-Dodec-2-enoyl-[acyl-carrier protein] -> Dodecanoyl-ACP (n-C12:0ACP) + NAD+  (cytosol)
   Genes: WP_022700779.1

20. 3-oxoacyl-[acyl-carrier-protein] synthase (n-C14:0), EC 2.3.1.86
   Dodecanoyl-ACP (n-C12:0ACP) + H+ + Malonyl-[acyl-carrier protein] -> 3-Oxotetradecanoyl-[acyl-carrier protein] + Acyl carrier protein + CO2  (cytosol)
   Genes: WP_022700762.1 or WP_022701724.1 or WP_022702000.1 or WP_022702218.1

21. 3-oxoacyl-[acyl-carrier-protein] reductase (n-C14:0), EC 2.3.1.86
   3-Oxotetradecanoyl-[acyl-carrier protein] + H+ + NADPH <-> (R)-3-Hydroxytetradecanoyl-[acyl-carrier protein] + NADP+  (cytosol)
   Genes: WP_022700525.1 or WP_022701364.1 or WP_022701999.1 or WP_028284692.1

22. 3-hydroxyacyl-[acyl-carrier-protein] dehydratase (n-C14:0), EC 4.2.1.59
   (R)-3-Hydroxytetradecanoyl-[acyl-carrier protein] -> H2O + Trans-Tetradec-2-enoyl-[acyl-carrier protein]  (cytosol)
   Genes: WP_022699558.1 or WP_022700761.1

23. Enoyl-[acyl-carrier-protein] reductase (NADH) (n-C14:0), EC 2.3.1.-
   H+ + NADH + Trans-Tetradec-2-enoyl-[acyl-carrier protein] -> Myristoyl-ACP (n-C14:0ACP) + NAD+  (cytosol)
   Genes: WP_022700779.1

24. 3-oxoacyl-[acyl-carrier-protein] synthase (n-C16:0), EC 2.3.1.86
   H+ + Malonyl-[acyl-carrier protein] + Myristoyl-ACP (n-C14:0ACP) -> 3-Oxohexadecanoyl-[acyl-carrier protein] + Acyl carrier protein + CO2  (cytosol)
   Genes: WP_022700762.1 or WP_022701724.1 or WP_022702000.1 or WP_022702218.1

25. 3-oxoacyl-[acyl-carrier-protein] reductase (n-C16:0), EC 2.3.1.86
   3-Oxohexadecanoyl-[acyl-carrier protein] + H+ + NADPH <-> R-3-hydroxypalmitoyl-[acyl-carrier protein] + NADP+  (cytosol)
   Genes: WP_022700525.1 or WP_022701364.1 or WP_022701999.1 or WP_028284692.1

26. 3-hydroxyacyl-[acyl-carrier-protein] dehydratase (n-C16:0), EC 4.2.1.59
   R-3-hydroxypalmitoyl-[acyl-carrier protein] -> H2O + Trans-Hexadec-2-enoyl-[acyl-carrier protein]  (cytosol)
   Genes: WP_022699558.1 or WP_022700761.1

27. Enoyl-[acyl-carrier-protein] reductase (NADH) (n-C16:0), EC 1.3.1.9
   H+ + NADH + Trans-Hexadec-2-enoyl-[acyl-carrier protein] -> NAD+ + Palmitoyl-ACP (n-C16:0ACP)  (cytosol)
   Genes: WP_022700779.1

28. 3-oxoacyl-[acyl-carrier-protein] synthase (n-C18:0), EC 2.3.1.41
   H+ + Malonyl-[acyl-carrier protein] + Palmitoyl-ACP (n-C16:0ACP) -> 3-Oxooctadecanoyl-[acyl-carrier protein] + Acyl carrier protein + CO2  (cytosol)
   Genes: WP_022700762.1 or WP_022701724.1 or WP_022702000.1 or WP_022702218.1

29. 3-oxoacyl-[acyl-carrier-protein] reductase (n-C18:0), EC 1.1.1.100
   3-Oxooctadecanoyl-[acyl-carrier protein] + H+ + NADPH <-> (R)-3-Hydroxyoctadecanoyl-[acyl-carrier protein] + NADP+  (cytosol)
   Genes: WP_022700525.1 or WP_022701364.1 or WP_022701999.1 or WP_028284692.1

30. 3-hydroxyacyl-[acyl-carrier-protein] dehydratase (n-C18:0), EC 4.2.1.61
   (R)-3-Hydroxyoctadecanoyl-[acyl-carrier protein] -> H2O + Trans-octadec-2-enoyl-[acyl-carrier protein]  (cytosol)
   Genes: WP_022699558.1 or WP_022700761.1

31. Enoyl-[acyl-carrier-protein] reductase (NADH) (n-C18:0), EC 1.3.1.9
   H+ + NADH + Trans-octadec-2-enoyl-[acyl-carrier protein] -> NAD+ + Octadecanoyl-ACP (n-C18:0ACP)  (cytosol)
   Genes: WP_022700779.1

32. Enoyl-[acyl-carrier-protein] reductase (NADPH) (n-C18:0), EC 1.3.1.10
   H+ + NADPH + Trans-octadec-2-enoyl-[acyl-carrier protein] -> NADP+ + Octadecanoyl-ACP (n-C18:0ACP)  (cytosol)
   Genes: WP_022700779.1

33. Acyl-[acyl-carrier-protein] synthetase (n-C14:0), EC 6.2.1.20
   Acyl carrier protein + ATP + Tetradecanoate (n-C14:0) -> AMP + Myristoyl-ACP (n-C14:0ACP) + Diphosphate  (cytosol)
   Genes: WP_022699693.1

34. Acyl-[acyl-carrier-protein] synthetase  (n-C16:0), EC 6.2.1.20
   Acyl carrier protein + ATP + Hexadecanoate (n-C16:0) -> AMP + Palmitoyl-ACP (n-C16:0ACP) + Diphosphate  (cytosol)
   Genes: WP_022699693.1

35. Acyl-[acyl-carrier-protein] synthetase  (n-C16:1)
   Acyl carrier protein + ATP + Hexadecenoate (n-C16:1) -> AMP + Cis-hexadec-9-enoyl-[acyl-carrier protein] (n-C16:1) + Diphosphate  (cytosol)
   Genes: WP_022699693.1

36. 3-oxoacyl-[acyl-carrier-protein] synthase (n-C18:1), EC 2.3.1.179
   H+ + Cis-hexadec-9-enoyl-[acyl-carrier protein] (n-C16:1) + Malonyl-[acyl-carrier protein] -> 3-oxo-cis-vacc-11-enoyl-[acyl-carrier protein] + Acyl carrier protein + CO2  (cytosol)
   Genes: WP_022700762.1 or WP_022701724.1 or WP_022702000.1 or WP_022702218.1

37. 3-oxoacyl-[acyl-carrier-protein] reductase (n-C18:1), EC 1.1.1.100
   3-oxo-cis-vacc-11-enoyl-[acyl-carrier protein] + H+ + NADPH -> (R)-3-hydroxy-cis-vacc-11-enoyl-[acyl-carrier protein] + NADP+  (cytosol)
   Genes: WP_022700525.1 or WP_022701364.1 or WP_022701999.1 or WP_028284692.1

38. 3-hydroxyacyl-[acyl-carrier-protein] dehydratase (n-C18:1), EC 4.2.1.61
   (R)-3-hydroxy-cis-vacc-11-enoyl-[acyl-carrier protein] -> H2O + Trans-3-cis-11-vacceoyl-[acyl-carrier protein]  (cytosol)
   Genes: WP_022699558.1 or WP_022700761.1

39. Enoyl-[acyl-carrier-protein] reductase (NADH) (n-C18:1), EC 1.3.1.9
   H+ + NADH + Trans-3-cis-11-vacceoyl-[acyl-carrier protein] -> NAD+ + Cis-octadec-11-enoyl-[acyl-carrier protein] (n-C18:1)  (cytosol)
   Genes: WP_022700779.1

40. Enoyl-[acyl-carrier-protein] reductase (NADPH) (n-C18:1), EC 1.3.1.10
   H+ + NADPH + Trans-3-cis-11-vacceoyl-[acyl-carrier protein] -> NADP+ + Cis-octadec-11-enoyl-[acyl-carrier protein] (n-C18:1)  (cytosol)
   Genes: WP_022700779.1

41. Acyl-[acyl-carrier-protein] synthetase  (n-C18:1)
   Acyl carrier protein + ATP + Octadecenoate (n-C18:1) -> AMP + Cis-octadec-11-enoyl-[acyl-carrier protein] (n-C18:1) + Diphosphate  (cytosol)
   Genes: WP_022699693.1

42. Acyl-[acyl-carrier-protein] synthetase  (n-C18:0), EC 6.2.1.20
   Acyl carrier protein + ATP + Octadecanoate (n-C18:0) -> AMP + Octadecanoyl-ACP (n-C18:0ACP) + Diphosphate  (cytosol)
   Genes: WP_022699693.1

43. Acyl-[acyl-carrier-protein] synthetase  (n-C12:0), EC 6.2.1.
   Acyl carrier protein + ATP + Dodecanoate (n-C12:0) -> AMP + Dodecanoyl-ACP (n-C12:0ACP) + Diphosphate  (cytosol)
   Genes: WP_022699693.1

44. Acyl-[acyl-carrier-protein] synthetase  (n-C10:0), EC 6.2.1.20
   Acyl carrier protein + ATP + Decanoate (n-C10:0) -> AMP + Decanoyl-ACP (n-C10:0ACP) + Diphosphate  (cytosol)
   Genes: WP_022699693.1

45. Acyl-[acyl-carrier-protein] synthetase  (n-C8:0), EC 6.2.1.
   Acyl carrier protein + ATP + Octanoate (n-C8:0) -> AMP + Octanoyl-ACP (n-C8:0ACP) + Diphosphate  (cytosol)
   Genes: WP_022699693.1

46. Enoyl-[acyl-carrier-protein] reductase (NADPH) (n-C16:0), EC 1.3.1.10
   H+ + NADPH + Trans-Hexadec-2-enoyl-[acyl-carrier protein] -> NADP+ + Palmitoyl-ACP (n-C16:0ACP)  (cytosol)
   Genes: WP_022700779.1

47. Enoyl-[acyl-carrier-protein] reductase (NADPH) (n-C14:0), EC 2.3.1.86
   H+ + NADPH + Trans-Tetradec-2-enoyl-[acyl-carrier protein] -> Myristoyl-ACP (n-C14:0ACP) + NADP+  (cytosol)
   Genes: WP_022700779.1

48. Enoyl-[acyl-carrier-protein] reductase (NADPH) (n-C12:0), EC 2.3.1.86
   H+ + NADPH + Trans-Dodec-2-enoyl-[acyl-carrier protein] -> Dodecanoyl-ACP (n-C12:0ACP) + NADP+  (cytosol)
   Genes: WP_022700779.1

49. Enoyl-[acyl-carrier-protein] reductase (NADPH) (n-C10:0), EC 2.3.1.86
   H+ + NADPH + Trans-Dec-2-enoyl-[acyl-carrier protein] -> Decanoyl-ACP (n-C10:0ACP) + NADP+  (cytosol)
   Genes: WP_022700779.1

50. Trans-2-decenoyl-ACP isomerase
   Trans-Dec-2-enoyl-[acyl-carrier protein] <-> Cis-dec-3-enoyl-[acyl-carrier protein] (n-C10:1)  (cytosol)
   Genes: WP_022699558.1 or WP_022700761.1

51. 3-oxoacyl-[acyl-carrier-protein] synthase (n-C12:1), EC 2.3.1.41
   Cis-dec-3-enoyl-[acyl-carrier protein] (n-C10:1) + H+ + Malonyl-[acyl-carrier protein] -> 3-oxo-cis-dodec-5-enoyl-[acyl-carrier protein] + Acyl carrier protein + CO2  (cytosol)
   Genes: WP_022700762.1 or WP_022701724.1 or WP_022702000.1 or WP_022702218.1

52. 3-oxoacyl-[acyl-carrier-protein] reductase (n-C12:1), EC 1.1.1.100
   3-oxo-cis-dodec-5-enoyl-[acyl-carrier protein] + H+ + NADPH -> (R)-3-hydroxy-cis-dodec-5-enoyl-[acyl-carrier protein] + NADP+  (cytosol)
   Genes: WP_022700525.1 or WP_022701364.1 or WP_022701999.1 or WP_028284692.1

53. 3-hydroxyacyl-[acyl-carrier-protein] dehydratase (n-C12:1), EC 4.2.1.61
   (R)-3-hydroxy-cis-dodec-5-enoyl-[acyl-carrier protein] -> H2O + Trans-3-cis-5-dodecenoyl-[acyl-carrier protein]  (cytosol)
   Genes: WP_022699558.1 or WP_022700761.1

54. Enoyl-[acyl-carrier-protein] reductase (NADH) (n-C12:1), EC 1.3.1.9
   H+ + NADH + Trans-3-cis-5-dodecenoyl-[acyl-carrier protein] -> Cis-dodec-5-enoyl-[acyl-carrier protein] (n-C12:1) + NAD+  (cytosol)
   Genes: WP_022700779.1

55. 3-oxoacyl-[acyl-carrier-protein] synthase (n-C14:1), EC 2.3.1.41
   Cis-dodec-5-enoyl-[acyl-carrier protein] (n-C12:1) + H+ + Malonyl-[acyl-carrier protein] -> 3-oxo-cis-myristol-7-eoyl-[acyl-carrier protein] + Acyl carrier protein + CO2  (cytosol)
   Genes: WP_022700762.1 or WP_022701724.1 or WP_022702000.1 or WP_022702218.1

56. 3-oxoacyl-[acyl-carrier-protein] reductase (n-C14:1), EC 1.1.1.100
   3-oxo-cis-myristol-7-eoyl-[acyl-carrier protein] + H+ + NADPH -> (R)-3-hydroxy-cis-myristol-7-eoyl-[acyl-carrier protein] + NADP+  (cytosol)
   Genes: WP_022700525.1 or WP_022701364.1 or WP_022701999.1 or WP_028284692.1

57. 3-hydroxyacyl-[acyl-carrier-protein] dehydratase (n-C14:1), EC 4.2.1.61
   (R)-3-hydroxy-cis-myristol-7-eoyl-[acyl-carrier protein] -> H2O + Trans-3-cis-7-myristoleoyl-[acyl-carrier protein]  (cytosol)
   Genes: WP_022699558.1 or WP_022700761.1

58. Enoyl-[acyl-carrier-protein] reductase (NADH) (n-C14:1), EC 1.3.1.9
   H+ + NADH + Trans-3-cis-7-myristoleoyl-[acyl-carrier protein] -> NAD+ + Cis-tetradec-7-enoyl-[acyl-carrier protein] (n-C14:1)  (cytosol)
   Genes: WP_022700779.1

59. 3-oxoacyl-[acyl-carrier-protein] synthase (n-C16:1), EC 2.3.1.41
   H+ + Malonyl-[acyl-carrier protein] + Cis-tetradec-7-enoyl-[acyl-carrier protein] (n-C14:1) -> 3-oxo-cis-palm-9-eoyl-[acyl-carrier protein] + Acyl carrier protein + CO2  (cytosol)
   Genes: WP_022700762.1 or WP_022701724.1 or WP_022702000.1 or WP_022702218.1

60. 3-oxoacyl-[acyl-carrier-protein] reductase (n-C16:1), EC 1.1.1.100
   3-oxo-cis-palm-9-eoyl-[acyl-carrier protein] + H+ + NADPH -> (R)-3-hydroxy-cis-palm-9-eoyl-[acyl-carrier protein] + NADP+  (cytosol)
   Genes: WP_022700525.1 or WP_022701364.1 or WP_022701999.1 or WP_028284692.1

61. 3-hydroxyacyl-[acyl-carrier-protein] dehydratase (n-C16:1), EC 4.2.1.61
   (R)-3-hydroxy-cis-palm-9-eoyl-[acyl-carrier protein] -> H2O + Trans-3-cis-9-palmitoleoyl-[acyl-carrier protein]  (cytosol)
   Genes: WP_022699558.1 or WP_022700761.1

62. Enoyl-[acyl-carrier-protein] reductase (NADH) (n-C16:1), EC 1.3.1.9
   H+ + NADH + Trans-3-cis-9-palmitoleoyl-[acyl-carrier protein] -> Cis-hexadec-9-enoyl-[acyl-carrier protein] (n-C16:1) + NAD+  (cytosol)
   Genes: WP_022700779.1

63. Enoyl-[acyl-carrier-protein] reductase (NADPH) (n-C16:1), EC 1.3.1.10
   H+ + NADPH + Trans-3-cis-9-palmitoleoyl-[acyl-carrier protein] -> Cis-hexadec-9-enoyl-[acyl-carrier protein] (n-C16:1) + NADP+  (cytosol)
   Genes: WP_022700779.1

64. Enoyl-[acyl-carrier-protein] reductase (NADPH) (n-C14:1), EC 1.3.1.10
   H+ + NADPH + Trans-3-cis-7-myristoleoyl-[acyl-carrier protein] -> NADP+ + Cis-tetradec-7-enoyl-[acyl-carrier protein] (n-C14:1)  (cytosol)
   Genes: WP_022700779.1

65. Enoyl-[acyl-carrier-protein] reductase (NADPH) (n-C12:1), EC 1.3.1.10
   H+ + NADPH + Trans-3-cis-5-dodecenoyl-[acyl-carrier protein] -> Cis-dodec-5-enoyl-[acyl-carrier protein] (n-C12:1) + NADP+  (cytosol)
   Genes: WP_022700779.1

66. Enoyl-[acyl-carrier-protein] reductase (NADPH) (n-C8:0), EC 2.3.1.86
   H+ + NADPH + Trans-Oct-2-enoyl-[acyl-carrier protein] -> NADP+ + Octanoyl-ACP (n-C8:0ACP)  (cytosol)
   Genes: WP_022700779.1

67. Enoyl-[acyl-carrier-protein] reductase (NADPH) (n-C6:0), EC 2.3.1.86
   H+ + NADPH + Trans-Hex-2-enoyl-[acyl-carrier protein] -> Hexanoyl-ACP (n-C6:0ACP) + NADP+  (cytosol)
   Genes: WP_022700779.1

68. Enoyl-[acyl-carrier-protein] reductase (NADPH) (n-C4:0), EC 2.3.1.86
   But-2-enoyl-[acyl-carrier protein] + H+ + NADPH -> Butyryl-ACP (n-C4:0ACP) + NADP+  (cytosol)
   Genes: WP_022700779.1

69. D-alanine-D-alanine ligase (reversible), EC 6.3.2.4
   2 D-Alanine + ATP <-> ADP + D-Alanyl-D-alanine + H+ + Phosphate  (cytosol)
   Genes: WP_022700076.1

70. UDP-N-acetylmuramoyl-L-alanyl-D-glutamyl-meso-2,6-diaminopimeloyl-D-alanyl-D-alanine synthetase, EC 6.3.2.10
   D-Alanyl-D-alanine + ATP + UDP-N-acetylmuramoyl-L-alanyl-D-gamma-glutamyl-meso-2,6-diaminopimelate -> ADP + H+ + Phosphate + UDP-N-acetylmuramoyl-L-alanyl-D-glutamyl-meso-2,6-diaminopimeloyl-D-alanyl-D-alanine  (cytosol)
   Genes: WP_022700082.1

71. Phospho-N-acetylmuramoyl-pentapeptide-transferase (meso-2,6-diaminopimelate), EC 2.7.8.13
   Undecaprenyl phosphate + UDP-N-acetylmuramoyl-L-alanyl-D-glutamyl-meso-2,6-diaminopimeloyl-D-alanyl-D-alanine -> Undecaprenyl-diphospho-N-acetylmuramoyl-L-alanyl-D-glutamyl-meso-2,6-diaminopimeloyl-D-alanyl-D-alanine + UMP  (cytosol)
   Genes: WP_022700081.1

72. UDP-N-acetylglucosamine-N-acetylmuramyl-(pentapeptide)pyrophosphoryl-undecaprenol N-acetylglucosamine transferase, EC 2.4.1.227
   UDP-N-acetyl-D-glucosamine + Undecaprenyl-diphospho-N-acetylmuramoyl-L-alanyl-D-glutamyl-meso-2,6-diaminopimeloyl-D-alanyl-D-alanine -> H+ + Undecaprenyl-diphospho-N-acetylmuramoyl-(N-acetylglucosamine)-L-ala-D-glu-meso-2,6-diaminopimeloyl-D-ala-D-ala + UDP  (cytosol)
   Genes: WP_028284497.1

73. PBP substrate translocator
   Undecaprenyl-diphospho-N-acetylmuramoyl-(N-acetylglucosamine)-L-ala-D-glu-meso-2,6-diaminopimeloyl-D-ala-D-ala [cytosol] <-> Undecaprenyl-diphospho-N-acetylmuramoyl-(N-acetylglucosamine)-L-ala-D-glu-meso-2,6-diaminopimeloyl-D-ala-D-ala [extracellular space]

74. Fatty-acid-CoA ligase (decanoate transport via vectoral Co-A coupling)
   ATP [cytosol] + CoA [cytosol] + Decanoate (n-C10:0) [periplasm] + H+ [periplasm] -> AMP [cytosol] + Decanoyl-CoA (n-C10:0CoA) [cytosol] + H+ [cytosol] + Diphosphate [cytosol]
   Genes: WP_022701018.1 or WP_022701025.1 or WP_022702162.1 or WP_028284651.1

75. Fatty-acid-CoA thioesterase (decanoate), EC 3.1.2.2
   Decanoyl-CoA (n-C10:0CoA) + H2O -> CoA + Decanoate (n-C10:0) + H+  (cytosol)

76. Fatty-acid-CoA ligase (dodecanoate transport via vectoral Co-A coupling)
   ATP [cytosol] + CoA [cytosol] + Dodecanoate (n-C12:0) [periplasm] + H+ [periplasm] -> AMP [cytosol] + Dodecanoyl-CoA (n-C12:0CoA) [cytosol] + H+ [cytosol] + Diphosphate [cytosol]
   Genes: WP_022701018.1 or WP_022701025.1 or WP_022702162.1 or WP_028284651.1

77. Fatty-acid-CoA ligase (tetradecanoate transport via vectoral Co-A coupling)
   ATP [cytosol] + CoA [cytosol] + H+ [periplasm] + Tetradecanoate (n-C14:0) [periplasm] -> AMP [cytosol] + H+ [cytosol] + Diphosphate [cytosol] + Tetradecanoyl-CoA (n-C14:0CoA) [cytosol]
   Genes: WP_022701018.1 or WP_022701025.1 or WP_022702162.1 or WP_028284651.1

78. Fatty-acid-CoA ligase (tetradecenoate transport via vectoral Co-A coupling)
   ATP [cytosol] + CoA [cytosol] + H+ [periplasm] + Tetradecenoate (n-C14:1) [periplasm] -> AMP [cytosol] + H+ [cytosol] + Diphosphate [cytosol] + Tetradecenoyl-CoA (n-C14:1CoA) [cytosol]
   Genes: WP_022701018.1 or WP_022701025.1 or WP_022702162.1 or WP_028284651.1

79. Fatty-acid-CoA ligase (hexadecanoate transport via vectoral Co-A coupling)
   ATP [cytosol] + CoA [cytosol] + H+ [periplasm] + Hexadecanoate (n-C16:0) [periplasm] -> AMP [cytosol] + H+ [cytosol] + Palmitoyl-CoA (n-C16:0CoA) [cytosol] + Diphosphate [cytosol]
   Genes: WP_022701018.1 or WP_022701025.1 or WP_022702162.1 or WP_028284651.1

80. Fatty-acid-CoA ligase (hexadecenoate transport via vectoral Co-A coupling)
   ATP [cytosol] + CoA [cytosol] + H+ [periplasm] + Hexadecenoate (n-C16:1) [periplasm] -> AMP [cytosol] + H+ [cytosol] + Hexadecenoyl-CoA (n-C16:1CoA) [cytosol] + Diphosphate [cytosol]
   Genes: WP_022701018.1 or WP_022701025.1 or WP_022702162.1 or WP_028284651.1

81. Fatty-acid-CoA thioesterase (hexadecenoate)
   H2O + Hexadecenoyl-CoA (n-C16:1CoA) -> CoA + H+ + Hexadecenoate (n-C16:1)  (cytosol)

82. Fatty-acid-CoA ligase (octadecanoate transport via vectoral Co-A coupling)
   ATP [cytosol] + CoA [cytosol] + H+ [periplasm] + Octadecanoate (n-C18:0) [periplasm] -> AMP [cytosol] + H+ [cytosol] + Diphosphate [cytosol] + Stearoyl-CoA (n-C18:0CoA) [cytosol]
   Genes: WP_022701018.1 or WP_022701025.1 or WP_022702162.1 or WP_028284651.1

83. Fatty-acid-CoA ligase (octadecenoate transport via vectoral Co-A coupling)
   ATP [cytosol] + CoA [cytosol] + H+ [periplasm] + Octadecenoate (n-C18:1) [periplasm] -> AMP [cytosol] + H+ [cytosol] + Octadecenoyl-CoA (n-C18:1CoA) [cytosol] + Diphosphate [cytosol]
   Genes: WP_022701018.1 or WP_022701025.1 or WP_022702162.1 or WP_028284651.1

84. Fatty-acid-CoA ligase (hexanoate transport via vectoral Co-A coupling)
   ATP [cytosol] + CoA [cytosol] + H+ [periplasm] + Hexanoate (n-C6:0) [periplasm] -> AMP [cytosol] + H+ [cytosol] + Hexanoyl-CoA (n-C6:0CoA) [cytosol] + Diphosphate [cytosol]
   Genes: WP_022701018.1 or WP_022701025.1 or WP_022702162.1 or WP_028284651.1

85. Fatty-acid-CoA ligase (octanoate transport via vectoral Co-A coupling)
   ATP [cytosol] + CoA [cytosol] + H+ [periplasm] + Octanoate (n-C8:0) [periplasm] -> AMP [cytosol] + H+ [cytosol] + Octanoyl-CoA (n-C8:0CoA) [cytosol] + Diphosphate [cytosol]
   Genes: WP_022701018.1 or WP_022701025.1 or WP_022702162.1 or WP_028284651.1

86. Fatty-acid-CoA thioesterase (octanoate)
   H2O + Octanoyl-CoA (n-C8:0CoA) -> CoA + H+ + Octanoate (n-C8:0)  (cytosol)

87. Glucosamine-1-phosphate N-acetyltransferase, EC 2.3.1.157
   Acetyl-CoA + D-Glucosamine 1-phosphate -> N-Acetyl-D-glucosamine 1-phosphate + CoA + H+  (cytosol)
   Genes: WP_022701869.1

88. UDP-N-acetylglucosamine diphosphorylase, EC 2.7.7.23
   N-Acetyl-D-glucosamine 1-phosphate + H+ + UTP -> Diphosphate + UDP-N-acetyl-D-glucosamine  (cytosol)
   Genes: WP_022701869.1

89. UDP-N-acetylglucosamine 1-carboxyvinyltransferase, EC 2.5.1.7
   Phosphoenolpyruvate + UDP-N-acetyl-D-glucosamine -> Phosphate + UDP-N-acetyl-3-O-(1-carboxyvinyl)-D-glucosamine  (cytosol)
   Genes: WP_022701926.1

90. UDP-N-acetylenolpyruvoylglucosamine reductase, EC 1.3.1.98
   H+ + NADPH + UDP-N-acetyl-3-O-(1-carboxyvinyl)-D-glucosamine -> NADP+ + UDP-N-acetylmuramate  (cytosol)
   Genes: WP_022700077.1

91. UDP-N-acetylmuramoyl-L-alanine synthetase, EC 6.3.2.8
   L-Alanine + ATP + UDP-N-acetylmuramate -> ADP + H+ + Phosphate + UDP-N-acetylmuramoyl-L-alanine  (cytosol)
   Genes: WP_022700078.1

92. UDP-N-acetylmuramoyl-L-alanyl-D-glutamate synthetase, EC 6.3.2.9
   ATP + D-Glutamate + UDP-N-acetylmuramoyl-L-alanine -> ADP + H+ + Phosphate + UDP-N-acetylmuramoyl-L-alanyl-D-glutamate  (cytosol)
   Genes: WP_022699874.1

93. UDP-N-acetylmuramoyl-L-alanyl-D-glutamyl-meso-2,6-diaminopimelate synthetase, EC 6.3.2.13
   Meso-2,6-Diaminoheptanedioate + ATP + UDP-N-acetylmuramoyl-L-alanyl-D-glutamate -> ADP + H+ + Phosphate + UDP-N-acetylmuramoyl-L-alanyl-D-gamma-glutamyl-meso-2,6-diaminopimelate  (cytosol)
   Genes: WP_022700083.1

94. Alpha-D-glucose cytidylyltransferase, EC 2.7.7.33
   CTP + D-Glucose 1-phosphate + H+ <-> Diphosphate + CDP-glucose  (cytosol)
   Genes: WP_022701706.1

95. CDP glucose 4 6 dehydratase, EC 4.2.1.45
   CDP-glucose -> H2O + CDP-4-dehydro-6-deoxy-D-glucose  (cytosol)

96. CDP 4 dehydro 6 deoxyglucose reductase
   H+ + NADH + CDP-4-dehydro-6-deoxy-D-glucose -> H2O + NAD+ + CDP-4-dehydro-3-6-dideoxy-D-glucose  (cytosol)

97. CDP abequose synthase
   H+ + NADH + CDP-4-dehydro-3-6-dideoxy-D-glucose -> NAD+ + CDP-abequose  (cytosol)

98. Abequosyl transferase
   CDP-abequose + Undecaprenyl diphosphate galactose-rhamnose-mannose -> CDP + H+ + Undecaprenyl diphosphate galactose-rhamnose-mannose-abequose  (cytosol)

99. O-antigen Acetyl-Transferase
   Acetyl-CoA + Undecaprenyl diphosphate galactose-rhamnose-mannose-abequose -> CoA + Undecaprenyl diphosphate galactose-rhamnose-mannose-abequose-acetyl  (cytosol)

100. Glucose-1-phosphate thymidylyltransferase, EC 2.7.7.24
   DTTP + D-Glucose 1-phosphate + H+ -> DTDPglucose + Diphosphate  (cytosol)
   Genes: WP_022700459.1 or WP_022701706.1

101. DTDPglucose 4,6-dehydratase, EC 4.2.1.46
   DTDPglucose -> DTDP-4-dehydro-6-deoxy-D-glucose + H2O  (cytosol)
   Genes: WP_022699984.1 or WP_022700260.1 or WP_022700457.1 or WP_022701080.1 or WP_022701705.1

102. DTDP-4-dehydrorhamnose 3,5-epimerase, EC 5.1.3.13
   DTDP-4-dehydro-6-deoxy-D-glucose -> DTDP-4-dehydro-6-deoxy-L-mannose  (cytosol)
   Genes: WP_022700456.1 or WP_022701704.1

103. DTDP-4-dehydrorhamnose reductase, EC 1.1.1.133
   DTDP-4-dehydro-6-deoxy-L-mannose + H+ + NADPH -> DTDP-L-rhamnose + NADP+  (cytosol)
   Genes: WP_022700458.1

104. Rhamnosyl transferase
   DTDP-L-rhamnose + Undecaprenyl diphosphate galactose -> DTDP + H+ + Undecaprenyl diphosphate galactose-rhamnose  (cytosol)

105. Mannosyl transferase
   GDP-D-mannose + Undecaprenyl diphosphate galactose-rhamnose -> GDP + H+ + Undecaprenyl diphosphate galactose-rhamnose-mannose  (cytosol)

106. UTP-glucose-1-phosphate uridylyltransferase (irreversible), EC 2.7.7.9
   D-Glucose 1-phosphate + H+ + UTP -> Diphosphate + UDPglucose  (cytosol)
   Genes: WP_022700465.1

107. UDPglucose 6-dehydrogenase, EC 1.1.1.22
   H2O + 2 NAD+ + UDPglucose -> 3 H+ + 2 NADH + UDP-D-glucuronate  (cytosol)
   Genes: WP_022700467.1 or WP_022701168.1

108. Glutamine-fructose-6-phosphate transaminase, EC 2.6.1.16
   D-Fructose 6-phosphate + L-Glutamine -> D-Glucosamine 6-phosphate + L-Glutamate  (cytosol)
   Genes: WP_022700466.1 or WP_022701169.1

109. Phosphoglucosamine mutase, EC 5.4.2.10
   D-Glucosamine 1-phosphate <-> D-Glucosamine 6-phosphate  (cytosol)
   Genes: WP_022700464.1

110. Mannose-1-phosphate guanylyltransferase (GDP), EC 2.7.7.22
   GDP + H+ + D-Mannose 1-phosphate -> GDP-D-mannose + Phosphate  (cytosol)
   Genes: WP_022701117.1

111. Murein D,D-carboxypeptidase (murein5px4p) (periplasm), EC 3.4.16.4
   H2O + Two disacharide linked murein units, pentapeptide crosslinked tetrapeptide (A2pm->D-ala) (middle of chain) -> D-Alanine + Two disacharide linked murein units, tetrapeptide corsslinked tetrapeptide (A2pm->D-ala) (middle of chain)  (extracellular space)
   Genes: WP_022702065.1

112. Murein D,D-carboxypeptidase (murein5px4px4p) (periplasm), EC 3.4.16.4
   H2O + Three disacharide linked murein units (pentapeptide crosslinked tetrapeptide (A2pm->D-ala) tetrapeptide corsslinked tetrapeptide (A2pm->D-ala)) (middle of chain) -> D-Alanine + Three disacharide linked murein units (tetrapeptide crosslinked tetrapeptide (A2pm->D-ala) & tetrapeptide corsslinked tetrapeptide (A2pm->D-ala)) (middle of chain)  (extracellular space)
   Genes: WP_022702065.1

113. Murein D,D-carboxypeptidase (murein5p5p) (periplasm), EC 3.4.16.4
   H2O + Two linked disacharide pentapeptide murein units (uncrosslinked, middle of chain) -> D-Alanine + Two linked disacharide pentapeptide and tetrapeptide murein units (uncrosslinked, middle of chain)  (extracellular space)
   Genes: WP_022702065.1

114. Murein D,D-carboxypeptidase (murein5p4p) (periplasm), EC 3.4.16.4
   H2O + Two linked disacharide pentapeptide and tetrapeptide murein units (uncrosslinked, middle of chain) -> D-Alanine + Two linked disacharide tetrapeptide murein units (uncrosslinked, middle of chain)  (extracellular space)
   Genes: WP_022702065.1

115. Murein D,D-carboxypeptidase (murein5p3p) (periplasm), EC 3.4.16.4
   H2O + Two linked disacharide pentapeptide and tripeptide murein units (uncrosslinked, middle of chain) -> D-Alanine + Two linked disacharide tetrapeptide and tripeptide murein units (uncrosslinked, middle of chain)  (extracellular space)
   Genes: WP_022702065.1

116. Myo-inositol 1-phosphatase, EC 3.1.3.25
   H2O + 1D-myo-Inositol 1-phosphate -> Myo-Inositol + Phosphate  (cytosol)
   Genes: WP_022700533.1

117. Undecaprenyl-diphosphatase
   H2O + Undecaprenyl diphosphate -> H+ + Phosphate + Undecaprenyl phosphate  (cytosol)
   Genes: WP_022700940.1

118. Undecaprenol-phosphate galactosephosphotransferase
   2 H+ + Undecaprenyl phosphate + UDPgalactose -> UMP + Undecaprenyl diphosphate galactose  (cytosol)